mevalonate pathway

Organism: Solanum lycopersicum
Source: LycoCyc Gramene table (computationally predicted pathway/genome database)

Identifier: PWY-922
Synonyms: isoprenoid pathway; MVA pathway; isopentenyl diphosphate biosynthesis; dimethylallyl diphosphate biosynthesis
Pathway class: Mevalonate Pathways
Linked pathways: 3-methylbut-3-en-1-yl diphosphate -> geranyldiphosphate biosynthesis; acetyl-CoA -> acetyl-CoA biosynthesis (from pyruvate); prenyl diphosphate -> trans,trans-farnesyl diphosphate biosynthesis; (2E,6E)-farnesyl diphosphate -> superpathway of ergosterol biosynthesis I
Evidence in the reference record: computational

Summary (from the reference record of this pathway):
General Information: The biosynthesis of 3-methylbut-3-en-1-yl diphosphate (IPP) occurs via two distinct routes: the mevalonate pathway (MVA pathway, this pathway) and the methylerythritol phosphate pathway (MEP pathway). In the former, IPP is synthesized from the condensation of three acetyl-CoA molecules; General background: The biosynthesis of isopentenyl pyrophosphate (IPP) occurs via two distinct routes: the mevalonate pathway (MVA pathway, this pathway) and the methylerythritol phosphate pathway (MEP pathway) [PMID 10584331]. In the former, IPP is synthesized from the condensation of three acetyl-CoA molecules; in contrast the MEP pathway occurs via the condensation of pyruvate and D-glyceraldehyde 3-phosphate. For many years, the MVA pathway was considered to be the sole source of IPP in all living organisms, however, several inconsistencies led to the discovery of the MEP pathway in bacteria and plants. In the latter the MVA pathway is located in the cytosol whilst the MEP pathway is found in plastids [PMID 12735695]. In eukaryotic cells, the mevalonate pathway leads to plant sterol biosynthesis, superpathway of ergosterol biosynthesis I and dolichols via the formation of farnesyl diphosphate (FPP). IPP from this pathway is also used to synthesize cytosolic geranylgeranyl diphosphate (GGPP) which is used (along with FPP) for the prenylation of proteins. In plants, the mevalonate pathway is also a source of isoprene units for the biosynthesis of a variety of terpenoids (cytokinins, brassinosteroids, sesquiterpenes, polyprenoids). However, the MVA pathway appears not to function independently from the MEP pathway but rather interacts through metabolic cross-talk [PMID 12736259]. About the pathway: This pathway described as mevalonat pathway displays the enzymatic steps that lead to mevalonate and the further conversion towards dimethylallyl pyrophosphate (DMPP) one of the crucial intermediates that give rise to several terpenoid and plant hormone pathways. Most of the enzymes characterized in Arabidopsis thaliana from this pathway have been demonstrated to be fully functional, largely through functional complementation of bacterial and yeast mutant strains. The first enzyme of the pathway, i.e. acetoacetyl (AcAc)-CoA thiolase (AACT; EC 2.3.1.9) that catalyzes the condensation of two acetyl-CoA to form acetoacetyl-CoA has not yet been identified in Arabidopsis. The following enzyme hydroxymethylglutaryl-CoA synthase (HMGS) catalyzes the formation of the thermodynamically favourable aldol condensation of one molecule of AcAc-CoA with acetyl-CoA to form one molecule of S-HMG-CoA [PMID 8566777]. The proposal that the conversion from acetyl-CoA to hydroxymethylglutaryl-CoA comprising two enzymatic steps is carried out by a single enzyme [PMID 1685759] [PMID 8123686] was not confirmed as the yeast mutant deficient in acetoacetyl-CoA thiolase could not be functionally complemented. The isolation and characterization of hydroxymethylglutaryl-CoA synthase from Brassica juncea indicates that those conversions are conducted by two independent proteins [PMID 15233626]. The last enzymatic step to form mevalonate is accomplished by hydroxymethylglutaryl-CoA (HMG-CoA) reductase, which are encoded in Arabidopsis by two genes HMG1 and HMG2 from which HMG1 forms two isoforms, HMGR1S and HMGR1L [PMID 10333388]. The enzyme is located within the Endoplasmatic Reticulum (ER) but has also been found within new and so far unidentified vesicular structures in the cytoplasm and within the vacuole of differentiated cotyledon cells [PMID 15618432]. The remaining steps towards DMPP comprise two phosphorylation steps to convert mevalonate to mevalonate-5-diphosphate [PMID 7958957] [PMID 10794536]. Following the ATP-dependent decarboxylation of mevalonate-5-diphosphate to generate isopentenyl-pyrophosphate (IPP) [PMID 10344201] the final enzyme of the pathway, isopentenyl-diphosphate delta-isomerase encoded by two genes (IPP1, IPP2) forms dimethylallyl pyrophosphate (DMPP) [PMID 9484444].

Steps:
1. 2 acetyl-CoA <=> acetoacetyl-CoA + coenzyme A (EC 2.3.1.16, 2.3.1.9; ACETYL-COA-ACETYLTRANSFER-RXN)
   enzyme: acetyl-CoA C-acetyltransferase, encoded by SGN-U588811, SGN-U566720, SGN-U588810, SGN-U564321, SGN-U566719, SGN-U588809
2. acetoacetyl-CoA + H2O + acetyl-CoA => H+ + coenzyme A + (S)-3-hydroxy-3-methylglutaryl-CoA (EC 2.3.3.10; HYDROXYMETHYLGLUTARYL-COA-SYNTHASE-RXN)
   enzyme: 3-hydroxy-3-methylglutaryl coenzyme A synthase, encoded by SGN-U579858, SGN-U593406, SGN-U578623, SGN-U590860, SGN-U578388
3. 2 H+ + 2 NADPH + (S)-3-hydroxy-3-methylglutaryl-CoA <=> 2 NADP+ + coenzyme A + (R)-mevalonate (EC 1.1.1.34; 1.1.1.34-RXN)
   enzyme: 3-hydroxy-3-methylglutaryl coenzyme A reductase, encoded by SGN-U578183, SGN-U580675, SGN-U578017, SGN-U579319
4. (R)-mevalonate + ATP <=> H+ + (R)-5-phosphomevalonate + ADP (EC 2.7.1.36; MEVALONATE-KINASE-RXN)
   enzyme: mevalonate kinase, encoded by SGN-U567385
5. (R)-5-phosphomevalonate + ATP <=> (R)-mevalonate diphosphate + ADP (EC 2.7.4.2; PHOSPHOMEVALONATE-KINASE-RXN)
   no enzyme is linked to this step in the database
6. (R)-mevalonate diphosphate + ATP => phosphate + CO2 + 3-methylbut-3-en-1-yl diphosphate + ADP (EC 4.1.1.33; DIPHOSPHOMEVALONTE-DECARBOXYLASE-RXN)
   enzyme: diphosphomevalonate decarboxylase, encoded by SGN-U587221, SGN-U581971, SGN-U587222
7. 3-methylbut-3-en-1-yl diphosphate <=> prenyl diphosphate (EC 5.3.3.2; IPPISOM-RXN)
   enzyme: isopentenyl-diphosphate delta-isomerase, encoded by SGN-U593833, SGN-U569721, SGN-U577516, SGN-U593471

Genes (23): SGN-U588811, SGN-U566720, SGN-U588810, SGN-U564321, SGN-U566719, SGN-U588809, SGN-U579858, SGN-U593406, SGN-U578623, SGN-U590860, SGN-U578388, SGN-U578183, SGN-U580675, SGN-U578017, SGN-U579319, SGN-U567385, SGN-U587221, SGN-U581971, SGN-U587222, SGN-U593833, SGN-U569721, SGN-U577516, SGN-U593471
